FMN biosynthesis in Glarea lozoyensis 74030

Class: Cofactor biosynthesis. Proteins placed by automatic annotation (unreviewed entries).

Sub-pathway: FMN from riboflavin (ATP route)
Step 1 of 1: riboflavin kinase (EC 2.7.1.26). Genes: M7I_7015 (H0EW55)
  riboflavin + ATP = FMN + ADP + H(+) [RHEA:14357]
